Organism: Lolium perenne
Source: MapMan bin assignment (PLAZA 5.0)

Genes assigned to this bin (8):
V3.Lp_chr3_0G10150, V3.Lp_chr3_0G10186, V3.Lp_chr2_0G16764, V3.Lp_chr3_0G11958, V3.Lp_chr3_0G10162, V3.Lp_scaffold_1337G2, V3.Lp_chr3_0G10148, V3.Lp_chr3_0G11960

MapMan bin: Cell wall organisation > lignin > monolignol conjugation and polymerization > lignin peroxidase
Identifier: 21.6.2.3
Parent bin: Cell wall organisation > lignin > monolignol conjugation and polymerization
